# Nicotinate and nicotinamide metabolism - Ignatzschineria larvae
KEGG pathway ilv00760
Organism: Ignatzschineria larvae (Prokaryotes > Bacteria > other Gammaproteobacteria > Ignatzschineria)
Projected from a reference pathway through KEGG orthologs, so not all of it need apply to this organism.
Only part of this genome's gene assignments is listed here.
Class: Metabolism > Metabolism of cofactors and vitamins

## Reactions
  Deamino-NAD+ => NAD+. ATP + Deamino-NAD+ + Ammonia <=> AMP + Diphosphate + NAD+ (R00189, EC 6.3.1.5). Catalysed by NAD+ synthase: nadE (WMO13_03840).
  Succinate semialdehyde => Succinate. Succinate semialdehyde + NAD+ + H2O <=> Succinate + NADH + H+ (R00713, EC 1.2.1.16). Catalysed by succinate-semialdehyde dehydrogenase / glutarate-semialdehyde dehydrogenase: WMO13_08710.
  Succinate semialdehyde => Succinate. Succinate semialdehyde + NADP+ + H2O <=> Succinate + NADPH + H+ (R00714, EC 1.2.1.16, 1.2.1.79). Catalysed by succinate-semialdehyde dehydrogenase / glutarate-semialdehyde dehydrogenase: WMO13_08710.
  Nicotinate D-ribonucleotide => Nicotinate D-ribonucleoside. Nicotinate D-ribonucleotide + H2O <=> Nicotinate D-ribonucleoside + Orthophosphate (R03346, EC 3.1.3.5). Catalysed by 5'-nucleotidase / UDP-sugar diphosphatase: WMO13_05935.
  Nicotinate D-ribonucleoside <=> Nicotinate. Nicotinate D-ribonucleoside + Orthophosphate <=> Nicotinate + alpha-D-Ribose 1-phosphate + H+ (R02295, EC 2.4.2.1). Catalysed by purine-nucleoside phosphorylase: WMO13_04030; purine-nucleoside phosphorylase: deoD (WMO13_06830).
  Deamino-NAD+ => Nicotinate D-ribonucleotide. Deamino-NAD+ + H2O <=> AMP + Nicotinate D-ribonucleotide (R03004, EC 3.6.1.9). Catalysed by nucleoside triphosphate diphosphatase: mazG (WMO13_06355).
  NAD+ => Nicotinamide D-ribonucleotide. NAD+ + H2O <=> AMP + Nicotinamide D-ribonucleotide (R00103, EC 3.6.1.9). Catalysed by nucleoside triphosphate diphosphatase: mazG.
  NAD+ <=> NADP+. NADPH + NAD+ + H+ <=> NADP+ + NADH + H+ (R13176, EC 7.1.1.1). Catalysed by proton-translocating NAD(P)+ transhydrogenase subunit beta: WMO13_00085.
  Nicotinamide D-ribonucleotide => Nicotinamide-beta-riboside. Nicotinamide D-ribonucleotide + H2O <=> Nicotinamide-beta-riboside + Orthophosphate (R02323, EC 3.1.3.5). Catalysed by 5'-nucleotidase / UDP-sugar diphosphatase: WMO13_05935.
  Nicotinamide-beta-riboside <=> Nicotinamide. Nicotinamide-beta-riboside + Orthophosphate <=> Nicotinamide + alpha-D-Ribose 1-phosphate (R02294, EC 2.4.2.1). Catalysed by purine-nucleoside phosphorylase: WMO13_04030; purine-nucleoside phosphorylase: deoD.
